# Protein modification > phosphorylation > TKL protein kinase superfamily > MLK protein kinase families

Organism: Saccharum spontaneum
Source: MapMan bin assignment (PLAZA 5.0)

Protein modification > phosphorylation > TKL protein kinase superfamily > MLK protein kinase families > protein kinase (MLK-I) (7):
- Sspon.05G0023020-2C
- Sspon.03G0032370-2C
- Sspon.03G0032370-3D
- Sspon.03G0032370-1B
- Sspon.03G0032370-1T
- Sspon.03G0032370-1P
- Sspon.05G0023020-1B

Protein modification > phosphorylation > TKL protein kinase superfamily > MLK protein kinase families > protein kinase (MLK-II) (4):
- Sspon.08G0005240-2B
- Sspon.08G0005240-3C
- Sspon.08G0005240-1A
- Sspon.08G0005240-4D

Protein modification > phosphorylation > TKL protein kinase superfamily > MLK protein kinase families > protein kinase (MLK-PP2C) (4):
- Sspon.03G0013630-1A
- Sspon.03G0013730-1A
- Sspon.03G0013730-2B
- Sspon.03G0013730-3C

Identifier: 18.4.1.31
Parent bin: Protein modification > phosphorylation > TKL protein kinase superfamily
Child terms with annotated genes: Protein modification > phosphorylation > TKL protein kinase superfamily > MLK protein kinase families > protein kinase (MLK-I) (7); Protein modification > phosphorylation > TKL protein kinase superfamily > MLK protein kinase families > protein kinase (MLK-II) (4); Protein modification > phosphorylation > TKL protein kinase superfamily > MLK protein kinase families > protein kinase (MLK-PP2C) (4)
